AGORA2 Stenotrophomonas maltophilia ATCC 19867: Butanoate metabolism
Organism: Stenotrophomonas maltophilia ATCC 19867
7 reactions and 11 genes.

- (S)-3-hydroxybutanoyl-CoA(4-) ⇌ (R)-3-hydroxybutanoyl-CoA(4-) in the cytosol. (S)-3-Hydroxybutanoyl-coa[c] 3-epimerase (EC 5.1.2.3), encoded by G370_RS0120000 or G370_RS0120000.
- (R)-3-hydroxybutyrate + NAD+ ⇌ Acetoacetate + H+ + NADH in the cytosol. (R)-3-Hydroxybutanoate:NAD+ oxidoreductase (EC 1.1.1.30), encoded by G370_RS0115005 or G370_RS0115005.
- FAD + glutaryl-CoA(5-) + H+ → crotonoyl-CoA(4-) + CO2 + FADH2 in the cytosol. glutaryl-CoA dehydrogenase (EC 1.3.8.6), encoded by G370_RS0118380.
- crotonoyl-CoA(4-) + H+ + NADH ⇌ Butanoyl-CoA + NAD+ in the cytosol. acyl-CoA dehydrogenase (butanoyl-CoA) (EC 1.3.8.1), encoded by G370_RS0107730 or G370_RS0109510 or G370_RS0107025.
- Butanoyl-CoA + FAD → crotonoyl-CoA(4-) + FADH2 in the cytosol. acyl-CoA dehydrogenase (butanoyl-CoA), encoded by G370_RS0118210 or G370_RS0118210.
- Hydroxymethylglutaryl-CoA → Acetoacetate + Acetyl-CoA in the cytosol. Hydroxymethylglutaryl-CoA lyase (EC 4.1.3.4), encoded by G370_RS0115675 or G370_RS0115675.
- H2O + NAD+ + Succinic semialdehyde ⇌ 2 H+ + NADH + Succinate in the cytosol. succinate-semialdehyde dehydrogenase (NAD), reversible (EC 1.2.1.16, 1.2.1.24), encoded by (G370_RS0101710 or G370_RS0115780) or G370_RS0118095.

Genes: G370_RS0120000, G370_RS0107730, G370_RS0109510, G370_RS0107025, G370_RS0118210, G370_RS0115005, G370_RS0118380, G370_RS0115675, G370_RS0101710, G370_RS0115780, G370_RS0118095